# Thap12
Organism: Rattus norvegicus (translated from human by orthology)
Modification: phosphorylation

Substrates and sites (the sources may list a subunit or partner of the modifying enzyme):
- Eif2s1: Ser52 [HPRD, KEA, PhosphoSite, SIGNOR, phosphoELM; PMID 10542257, 1677563, 9819435]